MapMan bin: RNA biosynthesis > RNA polymerase II-dependent transcription > miRNA biogenesis > DCL1-HYL1 miRNA biogenesis complex > SERRATE component
Species: Galdieria sulphuraria
Database: MapMan bin assignment (Mercator4 X4, Ensembl Plants 39)
Identifier: 15.3.9.1.3
Parent bin: RNA biosynthesis > RNA polymerase II-dependent transcription > miRNA biogenesis > DCL1-HYL1 miRNA biogenesis complex

Genes assigned to this bin (1):
- Gasu_60410 (DNA binding / transcription factor)
